Pathway: Vancomycin resistance - Arcanobacterium haemolyticum
KEGG pathway ahe01502
Organism: Arcanobacterium haemolyticum (Prokaryotes > Bacteria > Actinomycetota > Arcanobacterium)
Derived from the reference map by orthology, which does not show that the pathway is active here.
Class: Human Diseases > Drug resistance: antimicrobial

[Genes]
  Arch_1092: D-alanine/D-alanine ligase [K01921; EC 6.3.2.4]
  Arch_1337: alanine racemase [K01775; EC 5.1.1.1]
  Arch_0670: UDP-N-acetylmuramoylalanyl-D-glutamyl-2,6-diaminopimelate/D-alanyl-D-alanyl ligase [K01929; EC 6.3.2.10]
  Arch_0671: phospho-N-acetylmuramoyl-pentapeptide-transferase [K01000; EC 2.7.8.13]
  Arch_0674: UDP-N-acetylglucosamine--N-acetylmuramyl-(pentapeptide) pyrophosphoryl-undecaprenol N-acetylglucosamine transferase [K02563; EC 2.4.1.227]
